Organism: Legionella rubrilucens. Proteins placed by automatic annotation (unreviewed entries).

Member: 3-hydroxyisobutyrate dehydrogenase (EC 1.1.1.31). Genes: Lrub_2834 (A0A0W0XN73)
  3-hydroxy-2-methylpropanoate + NAD(+) = 2-methyl-3-oxopropanoate + NADH + H(+) [RHEA:17681]

Pathway: L-valine degradation (amino-acid degradation) in Legionella rubrilucens.
